# Lrp11
Organism: Rattus norvegicus (translated from human by orthology)
Evidence: text mining, prediction, high-throughput screens or automatic expansion of pathway diagrams; not curated as such by hand
Identifier: F1M753

Text-mined or predicted regulation:
- Transcription factors without a cited paper, each regulates transcription of Lrp11: A0A8I5ZMQ8, E2f4, Egr1, Esr1, Fos, Foxa1, Gata2, Gata3, Hnf4a, Mitf, Runx1, Tfap2c [PAZAR, DoRothEA confidence D]; Maff [ENCODE-proximal]